UMP biosynthesis via salvage pathway in Croceibacter atlanticus HTCC2559

Class: Pyrimidine metabolism. Proteins placed by automatic annotation (unreviewed entries).

Sub-pathway: UMP from uridine
Step 1 of 1: uridine/cytidine kinase (EC 2.7.1.48). Genes: CA2559_07150 (A3U8F2)
  cytidine + ATP = CMP + ADP + H(+) [RHEA:24674]
  uridine + ATP = UMP + ADP + H(+) [RHEA:16825]
